# Glycerophospholipid metabolism - Legionella oakridgensis
KEGG pathway lok00564
Organism: Legionella oakridgensis (Prokaryotes > Bacteria > other Gammaproteobacteria > Legionella)
The steps and any description are KEGG's general ones. This genome's genes are matched to them by orthology.
Class: Metabolism > Lipid metabolism

## Phosphatidylcholine (PC) biosynthesis, PE => PC (module M00091, complete in this genome)
1. Phosphatidylethanolamine => Phosphatidyl-N-methylethanolamine. S-Adenosyl-L-methionine + Phosphatidylethanolamine <=> S-Adenosyl-L-homocysteine + Phosphatidyl-N-methylethanolamine (R02056, EC 2.1.1.17). Catalysed by phosphatidylethanolamine/phosphatidyl-N-methylethanolamine N-methyltransferase: Loa_02535.
2. Phosphatidyl-N-methylethanolamine => Phosphatidyl-N-dimethylethanolamine. S-Adenosyl-L-methionine + Phosphatidyl-N-methylethanolamine <=> S-Adenosyl-L-homocysteine + Phosphatidyl-N-dimethylethanolamine (R03424, EC 2.1.1.71). Catalysed by phosphatidylethanolamine/phosphatidyl-N-methylethanolamine N-methyltransferase: Loa_02535.
3. Phosphatidyl-N-dimethylethanolamine => Phosphatidylcholine. S-Adenosyl-L-methionine + Phosphatidyl-N-dimethylethanolamine <=> S-Adenosyl-L-homocysteine + Phosphatidylcholine (R01320, EC 2.1.1.71). Catalysed by phosphatidylethanolamine/phosphatidyl-N-methylethanolamine N-methyltransferase: Loa_02535.

## Phosphatidylethanolamine (PE) biosynthesis, PA => PS => PE (module M00093, partly present)
1. Phosphatidate => CDP-diacylglycerol. Reaction R01799. No gene is listed for this step.
2. CDP-diacylglycerol => Phosphatidylserine. CDP-diacylglycerol + L-Serine <=> CMP + Phosphatidylserine (R01800, EC 2.7.8.8). Catalysed by CDP-diacylglycerol---serine O-phosphatidyltransferase: Loa_00791.
3. Phosphatidylserine => Phosphatidylethanolamine. Phosphatidylserine <=> Phosphatidylethanolamine + CO2 (R02055, EC 4.1.1.65). Catalysed by phosphatidylserine decarboxylase: Loa_02805.

## Further reactions
* sn-Glycero-3-phosphocholine => sn-Glycerol 3-phosphate + Choline. sn-Glycero-3-phosphocholine + H2O <=> Choline + sn-Glycerol 3-phosphate (R01030, EC 3.1.4.46). Catalysed by glycerophosphoryl diester phosphodiesterase: ugpQ (Loa_02808), Loa_01825.
* sn-Glycerol 3-phosphate <=> Glycerone phosphate. sn-Glycerol 3-phosphate + NAD+ <=> Glycerone phosphate + NADH + H+ (R00842, EC 1.1.1.94). Catalysed by glycerol-3-phosphate dehydrogenase (NAD(P)+): gpsA (Loa_02257).
* 1-Acyl-sn-glycerol 3-phosphate => Phosphatidate. Phosphatidate + CoA <=> 1-Acyl-sn-glycerol 3-phosphate + Acyl-CoA (R02241, EC 2.3.1.51). Catalysed by 1-acyl-sn-glycerol-3-phosphate acyltransferase: Loa_00555.
* sn-Glycerol 3-phosphate <=> Glycerone phosphate. sn-Glycerol 3-phosphate + NADP+ <=> Glycerone phosphate + NADPH + H+ (R00844, EC 1.1.1.94). Catalysed by glycerol-3-phosphate dehydrogenase (NAD(P)+): gpsA.
* sn-Glycerol 3-phosphate <=> Glycerone phosphate. sn-Glycerol 3-phosphate + FAD <=> Glycerone phosphate + FADH2 (R00848, EC 1.1.5.3). Catalysed by glycerol-3-phosphate dehydrogenase: Loa_01805.
* sn-Glycerol 3-phosphate => 1-Acyl-sn-glycerol 3-phosphate. Acyl phosphate + sn-Glycerol 3-phosphate <=> 1-Acyl-sn-glycerol 3-phosphate + Orthophosphate (R12241, EC 2.3.1.275). Catalysed by acyl phosphate:glycerol-3-phosphate acyltransferase: Loa_00769.
* sn-Glycero-3-phosphoethanolamine => Ethanolamine + sn-Glycerol 3-phosphate. sn-Glycero-3-phosphoethanolamine + H2O <=> Ethanolamine + sn-Glycerol 3-phosphate (R01470, EC 3.1.4.46). Catalysed by glycerophosphoryl diester phosphodiesterase: ugpQ, Loa_01825.
* CDP-diacylglycerol => Phosphatidylglycerophosphate. CDP-diacylglycerol + sn-Glycerol 3-phosphate <=> CMP + Phosphatidylglycerophosphate (R01801, EC 2.7.8.5). Catalysed by CDP-diacylglycerol---glycerol-3-phosphate 3-phosphatidyltransferase: Loa_00909.
* Phosphatidylglycerophosphate => Phosphatidylglycerol. Phosphatidylglycerophosphate + H2O <=> Phosphatidylglycerol + Orthophosphate (R02029, EC 3.1.3.27). Catalysed by phosphatidylglycerophosphatase A: Loa_01027.
* CDP-diacylglycerol + Phosphatidylglycerol => Cardiolipin. Phosphatidylglycerol + CDP-diacylglycerol <=> Cardiolipin + CMP (R02030, EC 2.7.8.41). Catalysed by cardiolipin synthase (CMP-forming): Loa_02740.
* CDP-diacylglycerol => Phosphatidylcholine. CDP-diacylglycerol + Choline <=> CMP + Phosphatidylcholine (R05794, EC 2.7.8.24). Catalysed by phosphatidylcholine synthase: Loa_01524.

## Modules complete in this genome
* Phosphatidylcholine (PC) biosynthesis, PE => PC (M00091)
